Isopentenyl diphosphate biosynthesis via mevalonate pathway in Petasospora fabianii

Class: Isoprenoid biosynthesis. Proteins placed by automatic annotation (unreviewed entries).

Sub-pathway: isopentenyl diphosphate from (R)-mevalonate
Step 1 of 3: mevalonate kinase (EC 2.7.1.36). Genes: BON22_4183 (A0A061AX52)
  (R)-mevalonate + ATP = (R)-5-phosphomevalonate + ADP + H(+) [RHEA:17065]
Step 2 of 3: phosphomevalonate kinase (EC 2.7.4.2). Genes: BON22_0594 (A0A1V2LDH3)
  (R)-5-phosphomevalonate + ATP = (R)-5-diphosphomevalonate + ADP [RHEA:16341]
Step 3 of 3: diphosphomevalonate decarboxylase (EC 4.1.1.33). Genes: BON22_1688 (A0A1V2L9Q9)
  (R)-5-diphosphomevalonate + ATP = isopentenyl diphosphate + ADP + CO2 + phosphate [RHEA:23732]
